Histidine metabolism in Cedecea neteri SSMD04
Subsystem of EMBL GEMs Cedecea neteri SSMD04, a genome-scale metabolic model of Cedecea neteri SSMD04. It holds 15 reactions and 17 genes.
The model file names no subsystems; reactions are grouped by the subsystem or pathway that their identifiers have in BiGG, VMH, KEGG or MetaCyc, so a group may be only a fragment of its pathway.

- ATP + Alpha-D-Ribose 5-phosphate <-> AMP + H+ + 5-Phospho-alpha-D-ribose 1-diphosphate in the cytosol. Phosphoribosylpyrophosphate synthetase (EC 2.7.6.1), encoded by WP_016536776.1 or WP_038478016.1.
- ATP + 5-Phospho-alpha-D-ribose 1-diphosphate -> Diphosphate + 1-(5-Phosphoribosyl)-ATP in the cytosol. ATP phosphoribosyltransferase (EC 2.4.2.17), encoded by WP_038481352.1.
- H2O + 1-(5-Phosphoribosyl)-ATP -> H+ + Diphosphate + 1-(5-Phosphoribosyl)-AMP in the cytosol. Phosphoribosyl-ATP pyrophosphatase (EC 3.6.1.31), encoded by WP_038481331.1.
- H2O + 1-(5-Phosphoribosyl)-AMP -> 1-(5-Phosphoribosyl)-5-[(5-phosphoribosylamino)methylideneamino]imidazole-4-carboxamide in the cytosol. Phosphoribosyl-AMP cyclohydrolase (EC 3.5.4.19), encoded by WP_038481331.1.
- 1-(5-Phosphoribosyl)-5-[(5-phosphoribosylamino)methylideneamino]imidazole-4-carboxamide <-> 5-[(5-phospho-1-deoxyribulos-1-ylamino)methylideneamino]-1-(5-phosphoribosyl)imidazole-4-carboxamide in the cytosol. 1-(5-phosphoribosyl)-5-[(5-phosphoribosylamino)methylideneamino)imidazole-4-carboxamide isomerase (EC 5.3.1.16), encoded by WP_038481337.1.
- L-Glutamine + 5-[(5-phospho-1-deoxyribulos-1-ylamino)methylideneamino]-1-(5-phosphoribosyl)imidazole-4-carboxamide -> 5-Amino-1-(5-Phospho-D-ribosyl)imidazole-4-carboxamide + D-erythro-1-(Imidazol-4-yl)glycerol 3-phosphate + L-Glutamate + H+ in the cytosol. Imidazole-glycerol-3-phosphate synthase (EC 4.1.3.-), encoded by WP_038481334.1 and WP_038481340.1.
- D-erythro-1-(Imidazol-4-yl)glycerol 3-phosphate -> H2O + 3-(Imidazol-4-yl)-2-oxopropyl phosphate in the cytosol. Imidazoleglycerol-phosphate dehydratase (EC 4.2.1.19), encoded by WP_038481343.1.
- L-Glutamate + 3-(Imidazol-4-yl)-2-oxopropyl phosphate -> 2-Oxoglutarate + L-Histidinol phosphate in the cytosol. Histidinol-phosphate transaminase (EC 2.6.1.9), encoded by WP_038481346.1.
- H2O + L-Histidinol phosphate -> L-Histidinol + Phosphate in the cytosol. Histidinol-phosphatase (EC 3.1.3.15), encoded by WP_038472149.1 or WP_038481343.1.
- H2O + L-Histidinol + 2 NAD+ -> 3 H+ + L-Histidine + 2 NADH in the cytosol. Histidinol dehydrogenase (EC 1.1.1.23), encoded by WP_038481349.1.
- L-Histidine -> Ammonium + Urocanate in the cytosol. Histidase r (EC 4.3.1.3), encoded by WP_038473374.1 or WP_038482230.1.
- H2O + Urocanate -> 4-Imidazolone-5-propanoate in the cytosol. Urocanase (EC 4.2.1.49), encoded by WP_038482216.1.
- H2O + 4-Imidazolone-5-propanoate -> H+ + N-Formimidoyl-L-glutamate in the cytosol. Imidazolonepropionase (EC 3.5.2.7), encoded by WP_038482213.1.
- 2 H+ + H2O + N-Formimidoyl-L-glutamate -> Ammonia + N-Formyl-L-glutamate in the cytosol. FORGLUIH (EC 3.5.3.13), encoded by WP_038482249.1.
- H2O + N-Formyl-L-glutamate -> Formate + L-Glutamate + 2 H+ in the cytosol. N-Formyl-L-glutamate amidohydrolase (EC 3.5.1.68), encoded by WP_038482210.1.

Genes: WP_038481352.1, WP_038482249.1, WP_038473374.1, WP_038482230.1, WP_038481349.1, WP_038472149.1, WP_038481343.1, WP_038481346.1, WP_038481334.1, WP_038481340.1, WP_038482213.1, WP_038482210.1, WP_038481331.1, WP_038481337.1, WP_016536776.1, WP_038478016.1, WP_038482216.1